# Aminoacyl-tRNA biosynthesis - Pseudoduganella chitinolytica
KEGG pathway tct00970
Organism: Pseudoduganella chitinolytica (Prokaryotes > Bacteria > Betaproteobacteria > Pseudoduganella)
The steps and any description are KEGG's general ones. This genome's genes are matched to them by orthology.
Class: Genetic Information Processing > Translation

Reactions:
  L-Tyrosine => L-Tyrosyl-tRNA(Tyr). ATP + L-Tyrosine + tRNA(Tyr) <=> AMP + Diphosphate + L-Tyrosyl-tRNA(Tyr) (R02918, EC 6.1.1.1). Catalysed by tyrosyl-tRNA synthetase: tyrS (PX653_16500).
  L-Alanine => L-Alanyl-tRNA. ATP + L-Alanine + tRNA(Ala) <=> AMP + Diphosphate + L-Alanyl-tRNA (R03038, EC 6.1.1.7). Catalysed by alanyl-tRNA synthetase: alaS (PX653_14180).
  L-Arginine => L-Arginyl-tRNA(Arg). ATP + L-Arginine + tRNA(Arg) <=> AMP + Diphosphate + L-Arginyl-tRNA(Arg) (R03646, EC 6.1.1.19). Catalysed by arginyl-tRNA synthetase: argS (PX653_16700).
  L-Asparaginyl-tRNA(Asn) => L-Aspartyl-tRNA(Asn). L-Asparaginyl-tRNA(Asn) + L-Glutamate + Orthophosphate + ADP <=> L-Aspartyl-tRNA(Asn) + L-Glutamine + ATP + H2O (R04212, EC 6.3.5.6). Catalysed by aspartyl-tRNA(Asn)/glutamyl-tRNA(Gln) amidotransferase subunit A: gatA (PX653_16770); aspartyl-tRNA(Asn)/glutamyl-tRNA(Gln) amidotransferase subunit B: gatB (PX653_16775); aspartyl-tRNA(Asn)/glutamyl-tRNA(Gln) amidotransferase subunit C: gatC (PX653_16765).
  L-Cysteine => L-Cysteinyl-tRNA(Cys). ATP + L-Cysteine + tRNA(Cys) <=> AMP + Diphosphate + L-Cysteinyl-tRNA(Cys) (R03650, EC 6.1.1.16). Catalysed by cysteinyl-tRNA synthetase: cysS (PX653_10445).
  L-Glutamine => Glutaminyl-tRNA. ATP + L-Glutamine + tRNA(Gln) <=> AMP + Diphosphate + Glutaminyl-tRNA (R03652, EC 6.1.1.18). Catalysed by glutaminyl-tRNA synthetase: PX653_14245.
  Glutaminyl-tRNA => L-Glutamyl-tRNA(Gln). Glutaminyl-tRNA + L-Glutamate + Orthophosphate + ADP <=> L-Glutamyl-tRNA(Gln) + L-Glutamine + ATP + H2O (R03905, EC 6.3.5.7). Catalysed by aspartyl-tRNA(Asn)/glutamyl-tRNA(Gln) amidotransferase subunit A: gatA; aspartyl-tRNA(Asn)/glutamyl-tRNA(Gln) amidotransferase subunit B: gatB; aspartyl-tRNA(Asn)/glutamyl-tRNA(Gln) amidotransferase subunit C: gatC.
  Glycine => Glycyl-tRNA(Gly). ATP + Glycine + tRNA(Gly) <=> AMP + Diphosphate + Glycyl-tRNA(Gly) (R03654, EC 6.1.1.14). Catalysed by glycyl-tRNA synthetase alpha chain: glyQ (PX653_17045); glycyl-tRNA synthetase beta chain: glyS (PX653_17050).
  L-Histidine => L-Histidyl-tRNA(His). ATP + L-Histidine + tRNA(His) <=> AMP + Diphosphate + L-Histidyl-tRNA(His) (R03655, EC 6.1.1.21). Catalysed by histidyl-tRNA synthetase: hisS (PX653_01635).
  L-Isoleucine => L-Isoleucyl-tRNA(Ile). ATP + L-Isoleucine + tRNA(Ile) <=> AMP + Diphosphate + L-Isoleucyl-tRNA(Ile) (R03656, EC 6.1.1.5). Catalysed by isoleucyl-tRNA synthetase: ileS (PX653_27835).
  L-Leucine => L-Leucyl-tRNA. ATP + L-Leucine + tRNA(Leu) <=> AMP + Diphosphate + L-Leucyl-tRNA (R03657, EC 6.1.1.4). Catalysed by leucyl-tRNA synthetase: leuS (PX653_19455).
  L-Lysine => L-Lysyl-tRNA. ATP + L-Lysine + tRNA(Lys) <=> AMP + Diphosphate + L-Lysyl-tRNA (R03658, EC 6.1.1.6). Catalysed by lysyl-tRNA synthetase, class II: lysS (PX653_08235).
  L-Methionine => L-Methionyl-tRNA. ATP + L-Methionine + tRNA(Met) <=> AMP + Diphosphate + L-Methionyl-tRNA (R03659, EC 6.1.1.10). Catalysed by methionyl-tRNA synthetase: metG (PX653_03075).
  L-Methionyl-tRNA + 10-Formyltetrahydrofolate <=> Tetrahydrofolate + N-Formylmethionyl-tRNA (R03940, EC 2.1.2.9). Catalysed by methionyl-tRNA formyltransferase: fmt (PX653_16645).
  L-Phenylalanine => L-Phenylalanyl-tRNA(Phe). ATP + L-Phenylalanine + tRNA(Phe) <=> AMP + Diphosphate + L-Phenylalanyl-tRNA(Phe) (R03660, EC 6.1.1.20). Catalysed by phenylalanyl-tRNA synthetase alpha chain: pheS (PX653_04910); phenylalanyl-tRNA synthetase beta chain: pheT (PX653_04915).
  L-Proline => L-Prolyl-tRNA(Pro). ATP + L-Proline + tRNA(Pro) <=> AMP + Diphosphate + L-Prolyl-tRNA(Pro) (R03661, EC 6.1.1.15). Catalysed by prolyl-tRNA synthetase: PX653_17455.
  L-Serine => L-Seryl-tRNA(Ser). ATP + L-Serine + tRNA(Ser) <=> AMP + Diphosphate + L-Seryl-tRNA(Ser) (R03662, EC 6.1.1.11). Catalysed by seryl-tRNA synthetase: serS (PX653_11480).
  L-Threonine => L-Threonyl-tRNA(Thr). ATP + L-Threonine + tRNA(Thr) <=> AMP + Diphosphate + L-Threonyl-tRNA(Thr) (R03663, EC 6.1.1.3). Catalysed by threonyl-tRNA synthetase: thrS (PX653_04890).
  L-Tryptophan => L-Tryptophanyl-tRNA(Trp). ATP + L-Tryptophan + tRNA(Trp) <=> AMP + Diphosphate + L-Tryptophanyl-tRNA(Trp) (R03664, EC 6.1.1.2). Catalysed by tryptophanyl-tRNA synthetase: PX653_00650, trpS (PX653_09670).
  L-Valine => L-Valyl-tRNA(Val). ATP + L-Valine + tRNA(Val) <=> AMP + Diphosphate + L-Valyl-tRNA(Val) (R03665, EC 6.1.1.9). Catalysed by valyl-tRNA synthetase: PX653_16425.
  L-Aspartate => L-Aspartyl-tRNA(Asp). tRNA(Asp) + L-Aspartate + ATP <=> L-Aspartyl-tRNA(Asp) + Diphosphate + AMP (R05577, EC 6.1.1.12). Catalysed by aspartyl-tRNA synthetase: aspS (PX653_24870).
  L-Glutamate => L-Glutamyl-tRNA(Glu). tRNA(Glu) + L-Glutamate + ATP <=> L-Glutamyl-tRNA(Glu) + Diphosphate + AMP (R05578, EC 6.1.1.17). Catalysed by glutamyl-tRNA synthetase: gltX (PX653_03100).
  L-Serine => L-Seryl-tRNA(Sec). ATP + L-Serine + tRNA(Sec) <=> AMP + Diphosphate + L-Seryl-tRNA(Sec) (R08218, EC 6.1.1.11). Catalysed by seryl-tRNA synthetase: serS.

Other genes on the map:
  PX653_03105: tRNA-Ala [K14218]
  PX653_12830: tRNA-Ala [K14218]
  PX653_16940: tRNA-Ala [K14218]
  PX653_20175: tRNA-Ala [K14218]
  PX653_20250: tRNA-Ala [K14218]
  PX653_20280: tRNA-Ala [K14218]
  PX653_25625: tRNA-Ala [K14218]
  PX653_25740: tRNA-Ala [K14218]
  PX653_09945: tRNA-Arg [K14219]
  PX653_09950: tRNA-Arg [K14219]
  PX653_09955: tRNA-Arg [K14219]
  PX653_10735: tRNA-Arg [K14219]
  PX653_13355: tRNA-Arg [K14219]
  PX653_20685: tRNA-Arg [K14219]
  PX653_01725: tRNA-Asn [K14220]
  PX653_01810: tRNA-Asn [K14220]
  PX653_01820: tRNA-Asn [K14220]
  PX653_06875: tRNA-Asp [K14221]
  PX653_22605: tRNA-Asp [K14221]
  PX653_22610: tRNA-Asp [K14221]
  PX653_03490: tRNA-Cys [K14222]
  PX653_24560: tRNA-Gln [K14223]
  PX653_03110: tRNA-Glu [K14224]
  PX653_03115: tRNA-Glu [K14224]
  PX653_03120: tRNA-Glu [K14224]
  PX653_03155: tRNA-Glu [K14224]
  PX653_03160: tRNA-Glu [K14224]
  PX653_03475: tRNA-Gly [K14225]
  PX653_03480: tRNA-Gly [K14225]
  PX653_03485: tRNA-Gly [K14225]
  PX653_03495: tRNA-Gly [K14225]
  PX653_03975: tRNA-Gly [K14225]
  PX653_19295: tRNA-Gly [K14225]
  PX653_23845: tRNA-Gly [K14225]
  PX653_14605: tRNA-His [K14226]
  PX653_12835: tRNA-Ile [K14227]
  PX653_16945: tRNA-Ile [K14227]
  PX653_20180: tRNA-Ile [K14227]
  PX653_20255: tRNA-Ile [K14227]
  PX653_20285: tRNA-Ile [K14227]
  PX653_25620: tRNA-Ile [K14227]
  PX653_25735: tRNA-Ile [K14227]
  PX653_02275: tRNA-Leu [K14228]
  PX653_06845: tRNA-Leu [K14228]
  PX653_08820: tRNA-Leu [K14228]
  PX653_10545: tRNA-Leu [K14228]
  PX653_10550: tRNA-Leu [K14228]
  PX653_10560: tRNA-Leu [K14228]
  PX653_10565: tRNA-Leu [K14228]
  PX653_18065: tRNA-Leu [K14228]
  PX653_12475: tRNA-Lys [K14229]
  PX653_12480: tRNA-Lys [K14229]
  PX653_27565: tRNA-Lys [K14229]
  PX653_03195: tRNA-Met [K14230]
  PX653_25820: tRNA-Met [K14230]
  PX653_25825: tRNA-Met [K14230]
  PX653_26040: tRNA-Ile [K14230]
  PX653_27780: tRNA-Met [K14230]
  PX653_25305: tRNA-Phe [K14231]
  PX653_25515: tRNA-Phe [K14231]
  PX653_01270: tRNA-Pro [K14232]
  PX653_10740: tRNA-Pro [K14232]
  PX653_15160: tRNA-Pro [K14232]
  PX653_21975: tRNA-Pro [K14232]
  PX653_08965: tRNA-Ser [K14233]
  PX653_10420: tRNA-Ser [K14233]
  PX653_11470: tRNA-Ser [K14233]
  PX653_11475: tRNA-Ser [K14233]
  PX653_12185: tRNA-Ser [K14233]
  PX653_14575: tRNA-Ser [K14233]
  PX653_21065: tRNA-Thr [K14234]
  PX653_23440: tRNA-Thr [K14234]
  PX653_23850: tRNA-Thr [K14234]
  PX653_26940: tRNA-Thr [K14234]
  PX653_23860: tRNA-Trp [K14235]
  PX653_08960: tRNA-Tyr [K14236]
  PX653_23840: tRNA-Tyr [K14236]
  PX653_04880: tRNA-Val [K14237]
  PX653_04885: tRNA-Val [K14237]
  PX653_07840: tRNA-Val [K14237]
  PX653_22615: tRNA-Val [K14237]
